Pathway: O-Antigen nucleotide sugar biosynthesis - Chromobacterium vaccinii
KEGG pathway cvc00541
Organism: Chromobacterium vaccinii (Prokaryotes > Bacteria > Betaproteobacteria > Chromobacterium)
Derived from the reference map by orthology, which does not show that the pathway is active here.
Class: Metabolism > Glycan biosynthesis and metabolism

The O-antigen is a repetitive glycan polymer with a repeat unit of two to six sugar residues, and comprises the outermost and immunogenic domain of the lipopolysaccharide (map00540). Most of the sugar residues are derived from nucleotide sugars and the genes for their biosynthesis seem to be well conserved among Gram-negative bacterial species. They include UDP-sugars synthesized from Glc-1P via UDP-Glc or from GlcNAc-1P via UDP-GlcNAc, GDP-sugars synthesized from Fru-6P via GDP-Man, and dTDP-sugars and CDP-sugars synthesized from Glc-1P via dTDP-Glc and CDP-Glc, respectively. CMP-sugars are also synthesized from UDP-GlcNAc. The O-antigen nucleotide sugar biosynthesis genes often form gene clusters with glycosyltransferase genes and other processing genes such as for translocation and polymerization.

dTDP-L-Rha biosynthesis, Glc-1P => dTDP-L-Rha (module M00793, complete in this genome)
1. D-Glucose 1-phosphate => dTDP-glucose. dTTP + D-Glucose 1-phosphate <=> Diphosphate + dTDP-glucose (R02328, EC 2.7.7.24). Catalysed by glucose-1-phosphate thymidylyltransferase: BKX93_10750.
2. dTDP-glucose => dTDP-4-oxo-6-deoxy-D-glucose. dTDP-glucose <=> dTDP-4-oxo-6-deoxy-D-glucose + H2O (R06513, EC 4.2.1.46). Catalysed by dTDP-glucose 4,6-dehydratase: BKX93_10740.
3. dTDP-4-oxo-6-deoxy-D-glucose <=> dTDP-4-dehydro-beta-L-rhamnose (R06514, EC 5.1.3.13). Catalysed by dTDP-4-dehydrorhamnose 3,5-epimerase: BKX93_10755.
4. dTDP-4-dehydro-beta-L-rhamnose => dTDP-L-rhamnose. dTDP-L-rhamnose + NADP+ <=> dTDP-4-dehydro-beta-L-rhamnose + NADPH + H+ (R02777, EC 1.1.1.133). Catalysed by dTDP-4-dehydrorhamnose reductase: BKX93_10745.

CDP-Tyv biosynthesis, Glc-1P => CDP-Par => CDP-Tyv (module M01029, partly present)
1. D-Glucose 1-phosphate <=> CDP-glucose. CTP + D-Glucose 1-phosphate <=> Diphosphate + CDP-glucose (R00956, EC 2.7.7.33). Catalysed by glucose-1-phosphate cytidylyltransferase: BKX93_10215.
2. CDP-glucose => CDP-4-dehydro-6-deoxy-D-glucose. CDP-glucose <=> CDP-4-dehydro-6-deoxy-D-glucose + H2O (R02426, EC 4.2.1.45). Catalysed by CDP-glucose 4,6-dehydratase: BKX93_10210.
3. CDP-4-dehydro-6-deoxy-D-glucose => CDP-4-dehydro-3,6-dideoxy-D-glucose. CDP-4-dehydro-3,6-dideoxy-D-glucose + NAD+ + H2O <=> CDP-4-dehydro-6-deoxy-D-glucose + NADH + H+ (R03391, EC 1.17.1.1). Catalysed by CDP-4-dehydro-6-deoxyglucose reductase, E3: BKX93_17155, BKX93_09735; CDP-4-dehydro-6-deoxyglucose reductase, E1: BKX93_10205. Alternatively: CDP-4-dehydro-3,6-dideoxy-D-glucose + NADP+ + H2O <=> CDP-4-dehydro-6-deoxy-D-glucose + NADPH + H+ (R03392, EC 1.17.1.1). Catalysed by CDP-4-dehydro-6-deoxyglucose reductase, E3: BKX93_17155, BKX93_09735; CDP-4-dehydro-6-deoxyglucose reductase, E1: BKX93_10205.
4. CDP-4-dehydro-3,6-dideoxy-D-glucose => CDP-3,6-dideoxy-D-glucose. Reaction R04265. No gene is listed for this step.
5. CDP-3,6-dideoxy-D-glucose <=> CDP-3,6-dideoxy-D-mannose. Reaction R04266. No gene is listed for this step.

UDP-ManNAc3NAcA biosynthesis, UDP-GlcNAc => UDP-ManNAc3NAcA (module M01035, partly present)
1. UDP-N-acetyl-alpha-D-glucosamine => UDP-N-acetyl-2-amino-2-deoxy-D-glucuronate. UDP-N-acetyl-alpha-D-glucosamine + 2 NAD+ + H2O <=> UDP-N-acetyl-2-amino-2-deoxy-D-glucuronate + 2 NADH + 2 H+ (R00421, EC 1.1.1.136). Catalysed by UDP-N-acetyl-D-glucosamine dehydrogenase: BKX93_16805.
2. UDP-N-acetyl-2-amino-2-deoxy-D-glucuronate => UDP-2-acetamido-2-deoxy-alpha-D-ribo-hex-3-uluronate. UDP-N-acetyl-2-amino-2-deoxy-D-glucuronate + NAD+ <=> UDP-2-acetamido-2-deoxy-alpha-D-ribo-hex-3-uluronate + NADH + H+ (R10140, EC 1.1.1.335). Catalysed by UDP-N-acetyl-2-amino-2-deoxyglucuronate dehydrogenase: BKX93_16815.
3. UDP-2-acetamido-2-deoxy-alpha-D-ribo-hex-3-uluronate => UDP-2-acetamido-3-amino-2,3-dideoxy-alpha-D-glucuronate. UDP-2-acetamido-2-deoxy-alpha-D-ribo-hex-3-uluronate + L-Glutamate <=> UDP-2-acetamido-3-amino-2,3-dideoxy-alpha-D-glucuronate + 2-Oxoglutarate (R10141, EC 2.6.1.98). Catalysed by UDP-2-acetamido-2-deoxy-ribo-hexuluronate aminotransferase: BKX93_16830.
4. UDP-2-acetamido-3-amino-2,3-dideoxy-alpha-D-glucuronate => UDP-2,3-diacetamido-2,3-dideoxy-alpha-D-glucuronate. Acetyl-CoA + UDP-2-acetamido-3-amino-2,3-dideoxy-alpha-D-glucuronate <=> CoA + UDP-2,3-diacetamido-2,3-dideoxy-alpha-D-glucuronate (R10100, EC 2.3.1.201). Catalysed by UDP-2-acetamido-3-amino-2,3-dideoxy-glucuronate N-acetyltransferase: BKX93_16825.
5. UDP-2,3-diacetamido-2,3-dideoxy-alpha-D-glucuronate => UDP-2,3-diacetamido-2,3-dideoxy-alpha-D-mannuronate. Reaction R09600. No gene is listed for this step.

GDP-D-Rha4NFormyl biosynthesis, GDP-Man => GDP-D-Rha4N => GDP-D-Rha4NFormyl (module M01034, partly present)
1. GDP-mannose => GDP-4-dehydro-6-deoxy-D-mannose. GDP-mannose <=> GDP-4-dehydro-6-deoxy-D-mannose + H2O (R00888, EC 4.2.1.47). Catalysed by GDPmannose 4,6-dehydratase: BKX93_10775.
2. GDP-4-dehydro-6-deoxy-D-mannose => GDP-4-amino-4,6-dideoxy-alpha-D-mannose. GDP-4-amino-4,6-dideoxy-alpha-D-mannose + 2-Oxoglutarate <=> GDP-4-dehydro-6-deoxy-D-mannose + L-Glutamate (R10460, EC 2.6.1.102). Catalysed by perosamine synthetase: BKX93_20045, BKX93_20055.
3. GDP-4-amino-4,6-dideoxy-alpha-D-mannose => GDP-N-formyl-alpha-D-perosamine. Reaction R12790. No gene is listed for this step.

Further reactions
* UDP-N-acetyl-alpha-D-glucosamine => UDP-2-acetamido-4-dehydro-2,6-dideoxyglucose. UDP-N-acetyl-alpha-D-glucosamine <=> UDP-2-acetamido-4-dehydro-2,6-dideoxyglucose + H2O (R10266, EC 4.2.1.135). Catalysed by UDP-N-acetylglucosamine 4,6-dehydratase: BKX93_16880.
* UDP-glucose => UDP-glucuronate. UDP-glucose + H2O + 2 NAD+ <=> UDP-glucuronate + 2 NADH + 2 H+ (R00286, EC 1.1.1.22). Catalysed by UDPglucose 6-dehydrogenase: BKX93_05910.
* D-Glucose 1-phosphate <=> UDP-glucose. UTP + D-Glucose 1-phosphate <=> Diphosphate + UDP-glucose (R00289, EC 2.7.7.9). Catalysed by UTP--glucose-1-phosphate uridylyltransferase: BKX93_10260.
* N-Acetyl-alpha-D-glucosamine 1-phosphate => UDP-N-acetyl-alpha-D-glucosamine. UTP + N-Acetyl-alpha-D-glucosamine 1-phosphate <=> Diphosphate + UDP-N-acetyl-alpha-D-glucosamine (R00416, EC 2.7.7.23). Catalysed by bifunctional UDP-N-acetylglucosamine pyrophosphorylase / glucosamine-1-phosphate N-acetyltransferase: BKX93_11985, BKX93_06270.

Other genes on the map
* BKX93_12635: UDP-glucose 4-epimerase GalE [K01784; EC 5.1.3.2]
* BKX93_10880: protein CapI [K08679; EC 5.1.3.6]
* BKX93_01435: mannose-6-phosphate isomerase, class I [K01809; EC 5.3.1.8]

Compounds on the reference map, across all species
UDP-glucose; UDP-N-acetyl-alpha-D-glucosamine; UDP-alpha-D-galactose; D-Fructose 6-phosphate; GDP-mannose; D-Glucose 1-phosphate; CMP-N-acetylneuraminate; UDP-glucuronate; UDP-N-acetyl-D-galactosamine; N-Acetylneuraminate; D-Mannose 6-phosphate; GDP-L-fucose; CDP-glucose; UDP-D-galacturonate; D-Mannose 1-phosphate; N-Acetyl-D-mannosamine; dTDP-4-dehydro-beta-L-rhamnose; dTDP-glucose; UDP-N-acetyl-D-mannosamine; CDP-4-dehydro-6-deoxy-D-glucose; GDP-4-dehydro-6-deoxy-D-mannose; CDP-abequose; UDP-L-iduronate; GDP-6-deoxy-D-talose; GDP-6-deoxy-D-mannose; dTDP-6-deoxy-beta-L-talose; dTDP-L-rhamnose; CDP-3,6-dideoxy-D-glucose; CDP-3,6-dideoxy-D-mannose; UDP-alpha-D-galactofuranose; dTDP-4-amino-4,6-dideoxy-D-glucose; CDP-4-dehydro-3,6-dideoxy-D-glucose; dTDP-4-amino-4,6-dideoxy-D-galactose; N-Acetyl-alpha-D-glucosamine 1-phosphate; UDP-N-acetyl-2-amino-2-deoxy-D-glucuronate; UDP-2-acetamido-4-dehydro-2,6-dideoxyglucose; UDP-2-acetamido-4-amino-2,4,6-trideoxy-alpha-D-glucose; dTDP-4-acetamido-4,6-dideoxy-D-glucose; UDP-N-acetyl-D-mannosaminouronate; dTDP-D-fucose; dTDP-4-oxo-6-deoxy-D-glucose; dTDP-3-oxo-6-deoxy-D-glucose; dTDP-3-amino-3,6-dideoxy-D-glucose; UDP-N-acetyl-D-galactosaminuronic acid; CDP-4-dehydro-3,6-dideoxy-D-glucose epimer; CDP-ascarylose; UDP-2,3-diacetamido-2,3-dideoxy-alpha-D-glucuronate; UDP-2,3-diacetamido-2,3-dideoxy-alpha-D-mannuronate; UDP-2-acetamido-2,6-dideoxy-beta-L-arabino-hexos-4-ulose; dTDP-3-amino-3,6-dideoxy-alpha-D-galactopyranose; dTDP-3-dehydro-6-deoxy-alpha-D-galactopyranose; UDP-4-amino-4,6-dideoxy-N-acetyl-beta-L-altrosamine; UDP-2,4-bis(acetamido)-2,4,6-trideoxy-beta-L-altropyranose; 2,4-Bis(acetamido)-2,4,6-trideoxy-beta-L-altropyranose; Pseudaminic acid; CMP-pseudaminic acid; dTDP-3-acetamido-3,6-dideoxy-alpha-D-galactopyranose; UDP-2-acetamido-3-amino-2,3-dideoxy-alpha-D-glucuronate; UDP-2-acetamido-2-deoxy-alpha-D-ribo-hex-3-uluronate; dTDP-4-acetamido-4,6-dideoxy-alpha-D-galactose; GDP-4-dehydro-3,6-dideoxy-alpha-D-mannose; GDP-beta-L-colitose; GDP-4-amino-4,6-dideoxy-alpha-D-mannose; GDP-4-acetamido-4,6-dideoxy-alpha-D-mannose; dTDP-alpha-D-fucofuranose; UDP-2-acetamido-2,6-dideoxy-beta-L-talose; UDP-2-acetamido-2,6-dideoxy-beta-L-lyxo-4-hexulose; UDP-N-acetyl-beta-L-fucosamine; UDP-2-acetamido-2-deoxy-alpha-D-galacturonamide; UDP-2,3-dideoxy-2-acetamido-3-acetamidino-alpha-D-mannuronic acid; UDP-2-acetamido-4-(D-alanylamino)-2,4,6-trideoxy-alpha-D-glucopyranose; UDP-2-acetamido-4-(D-alanylamino)-2,4,6-trideoxy-alpha-D-mannopyranose; 2-Acetamido-4-(D-alanylamino)-2,4,6-trideoxy-D-mannopyranose; 5-N-Acetyl-7-N-(D-alanyl)-legionaminic acid; CMP-5-N-acetyl-7-N-(D-alanyl)-legionaminic acid; UDP-2,4-diacetamido-2,4,6-trideoxy-beta-L-idose; UDP-2,4-diacetamido-2,4,6-trideoxy-beta-L-gulose; 2,4-Diacetamido-2,4,6-trideoxy-beta-L-gulose; 5,7-Diacetamido-3,5,7,9-tetradeoxy-L-glycero-D-galacto-non-2-ulosonic acid; CMP-5,7-diacetamido-3,5,7,9-tetradeoxy-L-glycero-D-galacto-non-2-ulosonic acid; dTDP-3-acetamido-3,6-dideoxy-alpha-D-glucose; UDP-2-acetamido-2,6-dideoxy-beta-L-mannose; UDP-2-acetamido-2,6-dideoxy-beta-L-glucose; UDP-2-acetamido-2,6-dideoxy-alpha-D-galactose; UDP-2-acetamido-2,6-dideoxy-alpha-D-glucose; UDP-2,6-dideoxy-2-acetamidino-beta-L-galactose; UDP-4-amino-4,6-dideoxy-N-acetyl-beta-L-idosamine; GDP-N-formyl-alpha-D-perosamine; UDP-2-acetamido-4-amino-2,4,6-trideoxy-D-galactose; UDP-2-acetamido-2-deoxy-L-altruronic acid

Modules complete in this genome
* CMP-KDO biosynthesis, ribulose-5P => CMP-KDO (M00063)
* ADP-LDmanHep biosynthesis, sedoheptulose-7P => ADP-LDmanHep (M00064)
* dTDP-L-Rha biosynthesis, Glc-1P => dTDP-L-Rha (M00793)

Related pathways
* Amino sugar and nucleotide sugar metabolism
